Organism: Gigaspora margarita. Proteins placed by automatic annotation (unreviewed entries).

Member: UDP-N-acetylglucosamine--dolichyl-phosphate N-acetylglucosaminephosphotransferase (EC 2.7.8.15). Genes: F8M41_025732 (A0A8H3XJP3)
  a di-trans,poly-cis-dolichyl phosphate + UDP-N-acetyl-alpha-D-glucosamine = an N-acetyl-alpha-D-glucosaminyl-diphospho-di-trans,poly-cis-dolichol + UMP [RHEA:13289]
Member: dolichyldiphosphatase (EC 3.6.1.43). Genes: F8M41_021146 (A0A8H4AHE3)
  a di-trans,poly-cis-dolichyl diphosphate + H2O = a di-trans,poly-cis-dolichyl phosphate + phosphate + H(+) [RHEA:14385]
Member: dolichyl-phosphate-mannose--protein mannosyltransferase (EC 2.4.1.109). Genes: F8M41_011000 (A0A8H3X1L7), F8M41_009885 (A0A8H3X3E7), F8M41_008581 (A0A8H3X3G1), F8M41_001414 (A0A8H3XEH8)
  a di-trans,poly-cis-dolichyl beta-D-mannosyl phosphate + L-seryl-[protein] = 3-O-(alpha-D-mannosyl)-L-seryl-[protein] + a di-trans,poly-cis-dolichyl phosphate + H(+) [RHEA:17377]
  a di-trans,poly-cis-dolichyl beta-D-mannosyl phosphate + L-threonyl-[protein] = 3-O-(alpha-D-mannosyl)-L-threonyl-[protein] + a di-trans,poly-cis-dolichyl phosphate + H(+) [RHEA:53396]
Member: dolichyl-phosphate beta-D-mannosyltransferase (EC 2.4.1.83). Genes: F8M41_015130 (A0A8H4AQW1)
  a di-trans,poly-cis-dolichyl phosphate + GDP-alpha-D-mannose = a di-trans,poly-cis-dolichyl beta-D-mannosyl phosphate + GDP [RHEA:21184]
Member: dolichyl-diphosphooligosaccharide--protein glycotransferase (EC 2.4.99.18). Genes: F8M41_016036 (A0A8H4AQ17)
  a di-trans,poly-cis-dolichyl diphosphooligosaccharide + L-asparaginyl-[protein] = N(4)-(oligosaccharide-(1->4)-N-acetyl-beta-D-glucosaminyl-(1->4)-N-acetyl-beta-D-glucosaminyl)-L-asparaginyl-[protein] + a di-trans,poly-cis-dolichyl diphosphate + H(+) [RHEA:22980]
Member: GDP-Man:Man2GlcNAc2-PP-dolichol alpha-1,6-mannosyltransferase (EC 2.4.1.257); GDP-Man:Man1GlcNAc2-PP-dolichol alpha-1,3-mannosyltransferase (EC 2.4.1.132). Genes: F8M41_016035 (A0A8H4APZ8)
  an alpha-D-Man-(1->3)-beta-D-Man-(1->4)-beta-D-GlcNAc-(1->4)-alpha-D-GlcNAc-diphospho-di-trans,poly-cis-dolichol + GDP-alpha-D-mannose = an alpha-D-Man-(1->3)-[alpha-D-Man-(1->6)]-beta-D-Man-(1->4)-beta-D-GlcNAc-(1->4)-alpha-D-GlcNAc-diphospho-di-trans,poly-cis-dolichol + GDP + H(+) [RHEA:29519]
  a beta-D-Man-(1->4)-beta-D-GlcNAc-(1->4)-alpha-D-GlcNAc-diphospho-di-trans,poly-cis-dolichol + GDP-alpha-D-mannose = an alpha-D-Man-(1->3)-beta-D-Man-(1->4)-beta-D-GlcNAc-(1->4)-alpha-D-GlcNAc-diphospho-di-trans,poly-cis-dolichol + GDP + H(+) [RHEA:29515]
Member: GDP-Man:Man3GlcNAc2-PP-dolichol alpha-1,2-mannosyltransferase (EC 2.4.1.131). Genes: F8M41_009829 (A0A8H4AUS0)
  an alpha-D-Man-(1->3)-[alpha-D-Man-(1->6)]-beta-D-Man-(1->4)-beta-D-GlcNAc-(1->4)-alpha-D-GlcNAc-diphospho-di-trans,poly-cis-dolichol + 2 GDP-alpha-D-mannose = an alpha-D-Man-(1->2)-alpha-D-Man-(1->2)-alpha-D-Man-(1->3)-[alpha-D-Man-(1->6)]-beta-D-Man-(1->4)-beta-D-GlcNAc-(1->4)-alpha-D-GlcNAc-diphospho-di-trans,poly-cis-dolichol + 2 GDP + 2 H(+) [RHEA:29523]
Member: dolichyl-P-Man:Man5GlcNAc2-PP-dolichol alpha-1,3-mannosyltransferase (EC 2.4.1.258). Genes: F8M41_001495 (A0A8H4A914)
  an alpha-D-Man-(1->2)-alpha-D-Man-(1->2)-alpha-D-Man-(1->3)-[alpha-D-Man-(1->6)]-beta-D-Man-(1->4)-beta-D-GlcNAc-(1->4)-alpha-D-GlcNAc-diphospho-di-trans,poly-cis-dolichol + a di-trans,poly-cis-dolichyl beta-D-mannosyl phosphate = an alpha-D-Man-(1->2)-alpha-D-Man-(1->2)-alpha-D-Man-(1->3)-[alpha-D-Man-(1->3)-alpha-D-Man-(1->6)]-beta-D-Man-(1->4)-beta-D-GlcNAc-(1->4)-alpha-D-GlcNAc-diphospho-di-trans,poly-cis-dolichol + a di-trans,poly-cis-dolichyl phosphate + H(+) [RHEA:29527]
Member: dolichyl-P-Man:Man7GlcNAc2-PP-dolichol alpha-1,6-mannosyltransferase (EC 2.4.1.260). Genes: F8M41_002744 (A0A8H4A742)
  an alpha-D-Man-(1->2)-alpha-D-Man-(1->2)-alpha-D-Man-(1->3)-[alpha-D-Man-(1->2)-alpha-D-Man-(1->3)-alpha-D-Man-(1->6)]-beta-D-Man-(1->4)-beta-D-GlcNAc-(1->4)-alpha-D-GlcNAc-diphospho-di-trans,poly-cis-dolichol + a di-trans,poly-cis-dolichyl beta-D-mannosyl phosphate = an alpha-D-Man-(1->2)-alpha-D-Man-(1->2)-alpha-D-Man-(1->3)-[alpha-D-Man-(1->2)-alpha-D-Man-(1->3)-[alpha-D-Man-(1->6)]-alpha-D-Man-(1->6)]-beta-D-Man-(1->4)-beta-D-GlcNAc-(1->4)-alpha-D-GlcNAc-diphospho-di-trans,poly-cis-dolichol + a di-trans,poly-cis-dolichyl phosphate + H(+) [RHEA:29535]
Member: dolichyl-P-Glc:Glc1Man9GlcNAc2-PP-dolichol alpha-1,3-glucosyltransferase (EC 2.4.1.265). Genes: F8M41_009534 (A0A8H4AV00)
  an alpha-D-Glc-(1->3)-alpha-D-Man-(1->2)-alpha-D-Man-(1->2)-alpha-D-Man-(1->3)-[alpha-D-Man-(1->2)-alpha-D-Man-(1->3)-[alpha-D-Man-(1->2)-alpha-D-Man-(1->6)]-alpha-D-Man-(1->6)]-beta-D-Man-(1->4)-beta-D-GlcNAc-(1->4)-alpha-D-GlcNAc-diphospho-di-trans,poly-cis-dolichol + a di-trans,poly-cis-dolichyl beta-D-glucosyl phosphate = an alpha-D-Glc-(1->3)-alpha-D-Glc-(1->3)-alpha-D-Man-(1->2)-alpha-D-Man-(1->2)-alpha-D-Man-(1->3)-[alpha-D-Man-(1->2)-alpha-D-Man-(1->3)-[alpha-D-Man-(1->2)-alpha-D-Man-(1->6)]-alpha-D-Man-(1->6)]-beta-D-Man-(1->4)-beta-D-GlcNAc-(1->4)-alpha-D-GlcNAc-diphospho-di-trans,poly-cis-dolichol + a di-trans,poly-cis-dolichyl phosphate + H(+) [RHEA:31307]
Member: ditrans,polycis-polyprenyl diphosphate synthase [(2E,6E)-farnesyl diphosphate specific] (EC 2.5.1.87). Genes: F8M41_022648 (A0A8H4EHT7)
  n isopentenyl diphosphate + (2E,6E)-farnesyl diphosphate = a di-trans,poly-cis-polyprenyl diphosphate + n diphosphate [RHEA:53008]
Member: dolichyl-phosphate-mannose--protein mannosyltransferase (EC 2.4.1.109). Genes: F8M41_014506 (A0A8H3WWI5), F8M41_008581 (A0A8H3X3B3)
  a di-trans,poly-cis-dolichyl beta-D-mannosyl phosphate + L-threonyl-[protein] = 3-O-(alpha-D-mannosyl)-L-threonyl-[protein] + a di-trans,poly-cis-dolichyl phosphate + H(+) [RHEA:53396]
  a di-trans,poly-cis-dolichyl beta-D-mannosyl phosphate + L-seryl-[protein] = 3-O-(alpha-D-mannosyl)-L-seryl-[protein] + a di-trans,poly-cis-dolichyl phosphate + H(+) [RHEA:17377]
Other members. Genes: F8M41_014318 (A0A8H3WXK1), F8M41_006208 (A0A8H3X9H0), F8M41_004459 (A0A8H3XAF2), F8M41_001407 (A0A8H3XEI7), F8M41_001381 (A0A8H3XFZ6), F8M41_000275 (A0A8H3XH57), F8M41_001583 (A0A8H3XH71), F8M41_025127 (A0A8H3XIZ8), F8M41_024715 (A0A8H3XKH1), F8M41_025052 (A0A8H3XM95), F8M41_024359 (A0A8H3XMY1), F8M41_012728 (A0A8H3ZZG3), F8M41_007944 (A0A8H4A453), F8M41_007768 (A0A8H4A483), F8M41_000511 (A0A8H4AA32), F8M41_022006 (A0A8H4AFT5), F8M41_020489 (A0A8H4AIC3), F8M41_020492 (A0A8H4AIC9), F8M41_018032 (A0A8H4AM64), F8M41_002322 (A0A8H4B4V2), F8M41_002341 (A0A8H4B506), F8M41_021287 (A0A8H4EJ10), F8M41_021288 (A0A8H4EJ44), F8M41_001134 (A0A8H4ESP8)

Pathway: protein glycosylation (protein modification) in Gigaspora margarita.
